Organism: Staphylococcus intermedius NCTC 11048. Proteins placed by automatic annotation (unreviewed entries).

Sub-pathway: D-glyceraldehyde 3-phosphate and acetaldehyde from 2-deoxy-alpha-D-ribose 1-phosphate
Step 2 of 2: deoxyribose-phosphate aldolase (EC 4.1.2.4). Genes: deoC (NCTC11048_00715, A0A380G5F0)
  2-deoxy-D-ribose 5-phosphate = D-glyceraldehyde 3-phosphate + acetaldehyde [RHEA:12821]

Pathway: 2-deoxy-D-ribose 1-phosphate degradation (carbohydrate degradation) in Staphylococcus intermedius NCTC 11048.
